Coenzyme A biosynthesis in Marinimicrobium koreense

Class: Cofactor biosynthesis. Proteins placed by automatic annotation (unreviewed entries).

Sub-pathway: CoA from (R)-pantothenate
Step 1 of 5: pantothenate kinase (EC 2.7.1.33). Genes: coaX (EDC38_3263, A0A3N1NEN6)
  (R)-pantothenate + ATP = (R)-4'-phosphopantothenate + ADP + H(+) [RHEA:16373]
Step 3 of 5: phosphopantothenoylcysteine decarboxylase (EC 4.1.1.36); phosphopantothenate--cysteine ligase (CTP) (EC 6.3.2.5). Genes: coaBC (EDC38_2286, A0A3N1P4M5)
  N-[(R)-4-phosphopantothenoyl]-L-cysteine + H(+) = (R)-4'-phosphopantetheine + CO2 [RHEA:16793]
  (R)-4'-phosphopantothenate + L-cysteine + CTP = N-[(R)-4-phosphopantothenoyl]-L-cysteine + CMP + diphosphate + H(+) [RHEA:19397]
Step 4 of 5: pantetheine-phosphate adenylyltransferase (EC 2.7.7.3). Genes: coaD (EDC38_2254, A0A3N1P204)
  (R)-4'-phosphopantetheine + ATP + H(+) = 3'-dephospho-CoA + diphosphate [RHEA:19801]
Step 5 of 5: dephospho-CoA kinase (EC 2.7.1.24). Genes: coaE (EDC38_1488, A0A3N1P2B5)
  3'-dephospho-CoA + ATP = ADP + CoA + H(+) [RHEA:18245]
